Organism: Marchantia polymorpha
Source: MapMan bin assignment (PLAZA 5.0)

Genes assigned to this bin (2):
- Mapoly0138s0041
- Mapoly0147s0030

MapMan bin: Amino acid metabolism > biosynthesis > glutamate family > glutamate-derived amino acids > ornithine > N-acetylglutamate synthase
Identifier: 4.1.1.1.1.1
Parent bin: Amino acid metabolism > biosynthesis > glutamate family > glutamate-derived amino acids > ornithine
